Pathway: Glycine, serine and threonine metabolism - Bradyrhizobium guangdongense
KEGG pathway bgq00260
Organism: Bradyrhizobium guangdongense (Prokaryotes > Bacteria > Alphaproteobacteria > Bradyrhizobium)
The steps and any description are KEGG's general ones. This genome's genes are matched to them by orthology.
Class: Metabolism > Amino acid metabolism

Serine is derived from 3-phospho-D-glycerate, an intermediate of glycolysis, and glycine is derived from serine. Threonine is an essential amino acid, which animals cannot synthesize. In bacteria and plants, threonine is derived from aspartate.

Threonine biosynthesis, aspartate => homoserine => threonine (module M00018, complete in this genome):
(1) L-Aspartate => 4-Phospho-L-aspartate. ATP + L-Aspartate <=> ADP + 4-Phospho-L-aspartate (R00480, EC 2.7.2.4). Catalysed by aspartate kinase: X265_36920, X265_02885.
(2) 4-Phospho-L-aspartate => L-Aspartate 4-semialdehyde. L-Aspartate 4-semialdehyde + Orthophosphate + NADP+ <=> 4-Phospho-L-aspartate + NADPH + H+ (R02291, EC 1.2.1.11). Catalysed by aspartate-semialdehyde dehydrogenase: X265_01745, X265_20035.
(3) L-Aspartate 4-semialdehyde <=> L-Homoserine. L-Homoserine + NAD+ <=> L-Aspartate 4-semialdehyde + NADH + H+ (R01773, EC 1.1.1.3). Catalysed by homoserine dehydrogenase: X265_18325. Alternatively: L-Homoserine + NADP+ <=> L-Aspartate 4-semialdehyde + NADPH + H+ (R01775, EC 1.1.1.3). Catalysed by homoserine dehydrogenase: X265_18325.
(4) L-Homoserine => O-Phospho-L-homoserine. ATP + L-Homoserine <=> ADP + O-Phospho-L-homoserine (R01771, EC 2.7.1.39). Catalysed by homoserine kinase type II: X265_05565.
(5) O-Phospho-L-homoserine => L-Threonine. O-Phospho-L-homoserine + H2O <=> L-Threonine + Orthophosphate (R01466, EC 4.2.3.1). Catalysed by threonine synthase: X265_20475, X265_33985, X265_30410.

Serine biosynthesis, glycerate-3P => serine (module M00020, complete in this genome):
(1) 3-Phospho-D-glycerate <=> 3-Phosphonooxypyruvate. 3-Phospho-D-glycerate + NAD+ <=> 3-Phosphonooxypyruvate + NADH + H+ (R01513, EC 1.1.1.95). Catalysed by D-3-phosphoglycerate dehydrogenase / 2-oxoglutarate reductase: X265_31325, X265_04810, X265_10450, X265_19610, X265_25150, X265_07845, X265_26360.
(2) 3-Phosphonooxypyruvate <=> O-Phospho-L-serine. O-Phospho-L-serine + 2-Oxoglutarate <=> 3-Phosphonooxypyruvate + L-Glutamate (R04173, EC 2.6.1.52). Catalysed by phosphoserine aminotransferase: X265_31330.
(3) O-Phospho-L-serine => L-Serine. O-Phospho-L-serine + H2O <=> L-Serine + Orthophosphate (R00582, EC 3.1.3.3). Catalysed by phosphoserine phosphatase: serB (X265_10640).

Glycine cleavage system (module M00621, complete in this genome):
(1) Glycine + Lipoylprotein <=> [Protein]-S8-aminomethyldihydrolipoyllysine + CO2 (R03425, EC 1.4.4.2). Catalysed by glycine cleavage system P protein (glycine dehydrogenase): X265_14900.
(2) [Protein]-S8-aminomethyldihydrolipoyllysine + Tetrahydrofolate <=> Dihydrolipoylprotein + 5,10-Methylenetetrahydrofolate + Ammonia (R04125, EC 2.1.2.10). Catalysed by glycine cleavage system T protein (aminomethyltransferase): X265_14910.
(3) Dihydrolipoylprotein => Lipoylprotein. Dihydrolipoylprotein + NAD+ <=> Lipoylprotein + NADH + H+ (R03815, EC 1.8.1.4). Catalysed by dihydrolipoyl dehydrogenase: lpdA (X265_20480), lpdA (X265_13470), X265_02025.
(4) From the substrate of step 2: Glycine + Tetrahydrofolate => Ammonia + 5,10-Methylenetetrahydrofolate. Glycine + Tetrahydrofolate + NAD+ <=> 5,10-Methylenetetrahydrofolate + Ammonia + CO2 + NADH + H+ (R01221, EC 1.4.1.27). Catalysed by glycine cleavage system P protein (glycine dehydrogenase): X265_14900; dihydrolipoyl dehydrogenase: lpdA, X265_02025; glycine cleavage system T protein (aminomethyltransferase): X265_14910; glycine cleavage system H protein: gcvH (X265_14905).

Ectoine degradation, ectoine => aspartate (module M00919, partly present):
(1) Ectoine => N(alpha)-Acetyl-L-2,4-diaminobutyrate. Reaction R09800. No gene is listed for this step.
(2) N(alpha)-Acetyl-L-2,4-diaminobutyrate => L-2,4-Diaminobutanoate. Reaction R09801. No gene is listed for this step.
(3) L-2,4-Diaminobutanoate => L-Aspartate 4-semialdehyde. L-Glutamate + L-Aspartate 4-semialdehyde <=> 2-Oxoglutarate + L-2,4-Diaminobutanoate (R06977, EC 2.6.1.76). Catalysed by diaminobutyrate-2-oxoglutarate transaminase: ectB (X265_36910); L-2,4-diaminobutyrate transaminase: X265_36620.
(4) L-Aspartate 4-semialdehyde => L-Aspartate. L-Aspartate 4-semialdehyde + NAD+ + H2O <=> L-Aspartate + NADH + H+ (R09805, EC 1.2.1.-). Catalysed by aspartate-semialdehyde dehydrogenase: X265_36615.

Further reactions:
  Glycine <=> L-Serine. 5,10-Methylenetetrahydrofolate + Glycine + H2O <=> Tetrahydrofolate + L-Serine (R00945, EC 2.1.2.1). Catalysed by glycine hydroxymethyltransferase: glyA (X265_21540).
  L-Serine => Pyruvate. L-Serine <=> Pyruvate + Ammonia (R00220, EC 4.3.1.19). Catalysed by threonine dehydratase: X265_06495, X265_20240, X265_14190.
  L-Threonine <=> Glycine. L-Threonine <=> Glycine + Acetaldehyde (R00751, EC 4.1.2.48). Catalysed by threonine aldolase: X265_15110.
  Aminoacetone => Methylglyoxal. Aminoacetone + H2O + Oxygen <=> Methylglyoxal + Ammonia + Hydrogen peroxide (R02529, EC 1.4.3.4). Catalysed by monoamine oxidase: X265_01555.
  Glycine <=> Glyoxylate. Glycine + 2-Oxoglutarate <=> Glyoxylate + L-Glutamate (R00372, EC 2.6.1.44). Catalysed by alanine-glyoxylate transaminase / serine-glyoxylate transaminase / serine-pyruvate transaminase: X265_02370, X265_13580.
  Glycine => 5-Aminolevulinate. Succinyl-CoA + Glycine <=> 5-Aminolevulinate + CoA + CO2 (R00830, EC 2.3.1.37). Catalysed by 5-aminolevulinate synthase: hemA (X265_33895).
  Glycine <=> L-Allothreonine. L-Allothreonine <=> Glycine + Acetaldehyde (R06171, EC 4.1.2.48). Catalysed by threonine aldolase: X265_15110.
  L-Threonine => 2-Oxobutanoate. L-Threonine <=> 2-Oxobutanoate + Ammonia (R00996, EC 4.3.1.19). Catalysed by threonine dehydratase: X265_06495, X265_20240, X265_14190.
  L-Serine <=> Hydroxypyruvate. L-Serine + Pyruvate <=> Hydroxypyruvate + L-Alanine (R00585, EC 2.6.1.51). Catalysed by alanine-glyoxylate transaminase / serine-glyoxylate transaminase / serine-pyruvate transaminase: X265_02370, X265_13580.
  L-Serine <=> Glycine. L-Serine + Glyoxylate <=> Hydroxypyruvate + Glycine (R00588, EC 2.6.1.45). Catalysed by alanine-glyoxylate transaminase / serine-glyoxylate transaminase / serine-pyruvate transaminase: X265_02370, X265_13580.
  L-Serine => Phosphatidylserine. CDP-diacylglycerol + L-Serine <=> CMP + Phosphatidylserine (R01800, EC 2.7.8.8). Catalysed by CDP-diacylglycerol---serine O-phosphatidyltransferase: X265_24365.
  L-Serine => L-Tryptophan. L-Serine + Indoleglycerol phosphate <=> L-Tryptophan + D-Glyceraldehyde 3-phosphate + H2O (R02722, EC 4.2.1.20). Catalysed by tryptophan synthase alpha chain: X265_00405; tryptophan synthase beta chain: trpB (X265_00410).
  D-Glycerate <=> Hydroxypyruvate. D-Glycerate + NAD+ <=> Hydroxypyruvate + NADH + H+ (R01388, EC 1.1.1.81). Catalysed by glyoxylate/hydroxypyruvate reductase: X265_09680, X265_07355.
  D-Glycerate <=> Hydroxypyruvate. D-Glycerate + NADP+ <=> Hydroxypyruvate + NADPH + H+ (R01392, EC 1.1.1.79, 1.1.1.81). Catalysed by glyoxylate/hydroxypyruvate reductase: X265_09680, X265_07355.
  D-Glycerate => 2-Phospho-D-glycerate. D-Glycerate + ATP <=> 2-Phospho-D-glycerate + ADP (R08572, EC 2.7.1.165). Catalysed by glycerate 2-kinase: X265_06405, X265_38095.
  2-Phospho-D-glycerate <=> 3-Phospho-D-glycerate (R01518, EC 5.4.2.11). Catalysed by 2,3-bisphosphoglycerate-dependent phosphoglycerate mutase: X265_00780.

Modules complete in this genome:
  Serine biosynthesis, glycerate-3P => serine (M00020)
  Threonine biosynthesis, aspartate => homoserine => threonine (M00018)
  Glycine cleavage system (M00621)
